Gluconeogenesis in Aureobasidium namibiae CBS 147.97

Class: Carbohydrate biosynthesis. Proteins placed by automatic annotation (unreviewed entries).

Member: triose-phosphate isomerase (EC 5.3.1.1). Genes: M436DRAFT_72118 (A0A074WKV5), M436DRAFT_41217 (A0A074WUP2)
  D-glyceraldehyde 3-phosphate = dihydroxyacetone phosphate [RHEA:18585]
Member: phosphoenolpyruvate carboxykinase (ATP) (EC 4.1.1.49). Genes: M436DRAFT_62830 (A0A074WS70)
  oxaloacetate + ATP = phosphoenolpyruvate + ADP + CO2 [RHEA:18617]
Member: pyruvate carboxylase (EC 6.4.1.1). Genes: M436DRAFT_70307 (A0A074WRT3)
  hydrogencarbonate + pyruvate + ATP = oxaloacetate + ADP + phosphate + H(+) [RHEA:20844]
